beta-Lactam resistance - Pectobacterium quasiaquaticum
KEGG pathway pqu01501
Organism: Pectobacterium quasiaquaticum (Prokaryotes > Bacteria > Enterobacteria > Pectobacterium)
The steps and any description are KEGG's general ones. This genome's genes are matched to them by orthology.
Class: Human Diseases > Drug resistance: antimicrobial

The beta-lactam antibiotics are the most widely used group of antibiotics, which exert their effect by interfering with the structural crosslinking of peptidoglycans in bacterial cell walls. Over the past decades, a rapid increase in the number of beta-lactam-resistant clinical isolates is observed. Bacterial resistance to beta-lactam antibiotics can be achieved by any of the following strategies: producing inactivating enzymes called beta-lactamases, altering the beta-lactam targets of penicillin-binding proteins (PBPs), reducing transport of beta-lactams into the periplasmic space via changes in porins, and using the mechanisms for exclusion of beta-lactams by way of efflux pumps. Resistance may result from intrinsic properties of organisms, through gene mutations, and through plasmid- and transposon-specified genes.

Interactions and regulation (reference wiring, genes placed by orthology):
- IG609_008535 [ompF] activates beta-Lactam antibiotics.
- beta-Lactam antibiotics inhibits mrcA, mrdA, IG609_016975 [ftsI] and the complex of IG609_014745 [acrB] + IG609_014740 [acrA] + tolC/IG609_017630 [tolC].
- beta-Lactam antibiotics indirectly activates ampG and oppA group (oppA, oppB, oppC, oppF, IG609_010990 [oppA], IG609_009830 [oppD]).
- oppA group indirectly activates nagZ.
- ampG indirectly activates nagZ.

Genes:
- IG609_008535: porin [K09476]
- ampG (IG609_014875): muropeptide MFS transporter AmpG [K08218]
- nagZ (IG609_012135): beta-N-acetylhexosaminidase [K01207; EC 3.2.1.52]
- oppA (IG609_009810): oligopeptide ABC transporter substrate-binding protein OppA [K15580]
- oppA (IG609_009815): oligopeptide ABC transporter substrate-binding protein OppA [K15580]
- IG609_010990: peptide ABC transporter substrate-binding protein [K15580]
- oppB (IG609_009820): oligopeptide ABC transporter permease OppB [K15581]
- oppC (IG609_009825): oligopeptide ABC transporter permease OppC [K15582]
- IG609_009830: ABC transporter ATP-binding protein [K15583]
- oppF (IG609_009835): murein tripeptide/oligopeptide ABC transporter ATP binding protein OppF [K10823]
- IG609_003675: RNA ligase RtcB family protein [K18148]
- IG609_014740: efflux RND transporter periplasmic adaptor subunit [K03585]
- IG609_014745: efflux RND transporter permease subunit [K18138]
- tolC (IG609_001885): outer membrane channel protein TolC [K12340]
- IG609_017630: TolC family protein [K12340]
- mrcA (IG609_018405): peptidoglycan glycosyltransferase/peptidoglycan DD-transpeptidase MrcA [K05366; EC 2.4.99.28, 3.4.16.4]
- mrdA (IG609_014340): peptidoglycan DD-transpeptidase MrdA [K05515; EC 3.4.16.4]
- IG609_016975: peptidoglycan glycosyltransferase FtsI [K03587; EC 3.4.16.4]
